Heme O biosynthesis in Dickeya dadantii 3937

Class: Porphyrin-containing compound metabolism. Proteins placed by automatic annotation (unreviewed entries).

Sub-pathway: heme O from protoheme
Step 1 of 1: heme o synthase (EC 2.5.1.141). Genes: cyoE (Dda3937_01972, E0SD60)
  heme b + (2E,6E)-farnesyl diphosphate + H2O = Fe(II)-heme o + diphosphate [RHEA:28070]
